A KEGG organism pathway
Organism: Chromobacterium vaccinii (Prokaryotes > Bacteria > Betaproteobacteria > Chromobacterium)
Derived from the reference map by orthology, which does not show that the pathway is active here.
Only part of this genome's gene assignments is listed here.

## Interactions and regulation (reference wiring, genes placed by orthology)
  BKX93_10895 [ptsI] activates BKX93_10900 [ptsH] by phosphorylation.
  BKX93_10900 [ptsH] activates BKX93_17935 [ptsG], BKX93_12545 [nagE], BKX93_07235 [treB] and BKX93_10905 [manXa] by phosphorylation.
  BKX93_17935 [ptsG] is linked to D-Glucose 6-phosphate (relation type not given).
  BKX93_10905 [manXa] is linked to D-Mannose 6-phosphate (relation type not given).
  BKX93_12545 [nagE] is linked to N-Acetyl-D-glucosamine 6-phosphate (relation type not given).
  BKX93_07235 [treB] is linked to alpha,alpha'-Trehalose 6-phosphate (relation type not given).
  BKX93_10895 [ptsI] activates BKX93_05965 [fruB] group (BKX93_05965 [fruB], BKX93_12550 [fruB], BKX93_17940 [fruB], BKX93_10900 [ptsH]) by phosphorylation.
  BKX93_05965 [fruB] group activates BKX93_01420 [fruA]/BKX93_05975 [fruA] by phosphorylation.
  D-Glucose is linked to BKX93_17935 [ptsG] (relation type not given).
  D-Mannose is linked to BKX93_10905 [manXa] (relation type not given).
  BKX93_05970 [fruK] is linked to beta-D-Fructose 1,6-bisphosphate (relation type not given).
  N-Acetyl-D-glucosamine is linked to BKX93_12545 [nagE] (relation type not given).
  Nitrogen is linked to BKX93_07400 [ptsN]/BKX93_14210 [ptsN] (relation type not given).
  alpha,alpha-Trehalose is linked to BKX93_07235 [treB] (relation type not given).

## Genes
  BKX93_05970: 1-phosphofructokinase [K00882; EC 2.7.1.56]
  BKX93_01420: PTS fructose-like transporter subunit EIIC [K02770; EC 2.7.1.202]
  BKX93_05975: PTS fructose transporter subunit EIIBC [K02770; EC 2.7.1.202]
  BKX93_17935: PTS glucose transporter subunit IIBC [K02779; EC 2.7.1.199]
  BKX93_10900: phosphocarrier protein HPr [K02784]
  BKX93_10905: PTS fructose transporter subunit IIA [K02793; EC 2.7.1.191]
  BKX93_12545: PTS N-acetyl-D-glucosamine transporter [K02804; EC 2.7.1.193]
  BKX93_07400: PTS IIA-like nitrogen-regulatory protein PtsN [K02806; EC 2.7.1.-]
  BKX93_14210: hypothetical protein [K02806; EC 2.7.1.-]
  BKX93_07235: trehalose permease IIC protein [K02819; EC 2.7.1.201]
  BKX93_10895: phosphoenolpyruvate--protein phosphotransferase [K08483; EC 2.7.3.9]
  BKX93_05965: phosphoenolpyruvate--protein phosphotransferase [K23993; EC 2.7.3.9, 2.7.1.202]
  BKX93_12550: phosphoenolpyruvate--protein phosphotransferase [K23993; EC 2.7.3.9, 2.7.1.202]
  BKX93_17940: phosphoenolpyruvate--protein phosphotransferase [K23993; EC 2.7.3.9, 2.7.1.202]

This pathway is Phosphotransferase system (PTS) - Chromobacterium vaccinii.
KEGG pathway cvc02060
Class: Environmental Information Processing > Membrane transport
